# Glycine, serine and threonine metabolism - Raphanus sativus (radish)
KEGG pathway rsz00260
Organism: Raphanus sativus (radish) (Eukaryotes > Plants > Eudicots > Mustard family)
Derived from the reference map by orthology, which does not show that the pathway is active here.
Class: Metabolism > Amino acid metabolism

Serine is derived from 3-phospho-D-glycerate, an intermediate of glycolysis, and glycine is derived from serine. Threonine is an essential amino acid, which animals cannot synthesize. In bacteria and plants, threonine is derived from aspartate.

Threonine biosynthesis, aspartate => homoserine => threonine (module M00018, complete in this genome)
(1) L-Aspartate => 4-Phospho-L-aspartate. ATP + L-Aspartate <=> ADP + 4-Phospho-L-aspartate (R00480, EC 2.7.2.4). Catalysed by aspartate kinase: 108817220, 108820439, 108842679, 108843885; bifunctional aspartokinase / homoserine dehydrogenase 1: 108842343, 108862670.
(2) 4-Phospho-L-aspartate => L-Aspartate 4-semialdehyde. L-Aspartate 4-semialdehyde + Orthophosphate + NADP+ <=> 4-Phospho-L-aspartate + NADPH + H+ (R02291, EC 1.2.1.11). Catalysed by aspartate-semialdehyde dehydrogenase: 108821414, 108822524, 108851442, 130504032.
(3) L-Aspartate 4-semialdehyde <=> L-Homoserine. L-Homoserine + NAD+ <=> L-Aspartate 4-semialdehyde + NADH + H+ (R01773, EC 1.1.1.3). Catalysed by homoserine dehydrogenase: 108814407; bifunctional aspartokinase / homoserine dehydrogenase 1: 108842343, 108862670. Alternatively: L-Homoserine + NADP+ <=> L-Aspartate 4-semialdehyde + NADPH + H+ (R01775, EC 1.1.1.3). Catalysed by homoserine dehydrogenase: 108814407; bifunctional aspartokinase / homoserine dehydrogenase 1: 108842343, 108862670.
(4) L-Homoserine => O-Phospho-L-homoserine. ATP + L-Homoserine <=> ADP + O-Phospho-L-homoserine (R01771, EC 2.7.1.39). Catalysed by homoserine kinase: 108828453, 108863361.
(5) O-Phospho-L-homoserine => L-Threonine. O-Phospho-L-homoserine + H2O <=> L-Threonine + Orthophosphate (R01466, EC 4.2.3.1). Catalysed by threonine synthase: 108820002, 108822547, 108824319, 108842320, 130506619.

Serine biosynthesis, glycerate-3P => serine (module M00020, complete in this genome)
(1) 3-Phospho-D-glycerate <=> 3-Phosphonooxypyruvate. 3-Phospho-D-glycerate + NAD+ <=> 3-Phosphonooxypyruvate + NADH + H+ (R01513, EC 1.1.1.95). Catalysed by D-3-phosphoglycerate dehydrogenase / 2-oxoglutarate reductase: 108822279, 108822631, 108842924, 108855168, 108857706, 108863595, 130499217, 130501395.
(2) 3-Phosphonooxypyruvate <=> O-Phospho-L-serine. O-Phospho-L-serine + 2-Oxoglutarate <=> 3-Phosphonooxypyruvate + L-Glutamate (R04173, EC 2.6.1.52). Catalysed by phosphoserine aminotransferase: 108819320, 108821612, 108828739.
(3) O-Phospho-L-serine => L-Serine. O-Phospho-L-serine + H2O <=> L-Serine + Orthophosphate (R00582, EC 3.1.3.3). Catalysed by phosphoserine phosphatase: 108812237, 108820667.

Betaine biosynthesis, choline => betaine (module M00555, complete in this genome)
(1) Choline => Betaine aldehyde. Choline + Oxygen + 2 Reduced ferredoxin + 2 H+ <=> Betaine aldehyde + 2 H2O + 2 Oxidized ferredoxin (R07409, EC 1.14.15.7). Catalysed by choline monooxygenase: 108807962, 108852731.
(2) Betaine aldehyde => Betaine. Betaine aldehyde + NAD+ + H2O <=> Betaine + NADH + 2 H+ (R02565, EC 1.2.1.8). Catalysed by betaine-aldehyde dehydrogenase: 108817251, 108817253, 108835320, 108856312; aldehyde dehydrogenase family 7 member A1: 108822442, 130498569. Alternatively: Betaine aldehyde + NADP+ + H2O <=> Betaine + NADPH + 2 H+ (R02566, EC 1.2.1.8). Catalysed by betaine-aldehyde dehydrogenase: 108817251, 108817253, 108835320, 108856312; aldehyde dehydrogenase family 7 member A1: 108822442, 130498569.

Glycine cleavage system (module M00621, complete in this genome)
(1) Glycine + Lipoylprotein <=> [Protein]-S8-aminomethyldihydrolipoyllysine + CO2 (R03425, EC 1.4.4.2). Catalysed by glycine cleavage system P protein (glycine dehydrogenase): 108842181.
(2) [Protein]-S8-aminomethyldihydrolipoyllysine + Tetrahydrofolate <=> Dihydrolipoylprotein + 5,10-Methylenetetrahydrofolate + Ammonia (R04125, EC 2.1.2.10). Catalysed by glycine cleavage system T protein (aminomethyltransferase): 108820625, 108829191, 130504090.
(3) Dihydrolipoylprotein => Lipoylprotein. Dihydrolipoylprotein + NAD+ <=> Lipoylprotein + NADH + H+ (R03815, EC 1.8.1.4). Catalysed by dihydrolipoyl dehydrogenase: 108805246, 108816294, 108835178, 108863067, 130502647.
(4) From the substrate of step 2: Glycine + Tetrahydrofolate => Ammonia + 5,10-Methylenetetrahydrofolate. Glycine + Tetrahydrofolate + NAD+ <=> 5,10-Methylenetetrahydrofolate + Ammonia + CO2 + NADH + H+ (R01221, EC 1.4.1.27). Catalysed by glycine cleavage system P protein (glycine dehydrogenase): 108842181; dihydrolipoyl dehydrogenase: 108805246, 108816294, 108835178, 108863067, 130502647; glycine cleavage system T protein (aminomethyltransferase): 108820625, 108829191, 130504090; glycine cleavage system H protein: 108813441, 108813838, 108823102, 108850937, 108854548, 108856728.

Betaine degradation, bacteria, betaine => pyruvate (module M00975, partly present)
(1) Betaine => N,N-Dimethylglycine. Reaction R13016. No gene is listed for this step.
(2) N,N-Dimethylglycine => Sarcosine. Reaction R01564 or R01565 or R13028. No gene is listed for this step.
(3) Sarcosine => Glycine. Sarcosine + H2O + Oxygen <=> Glycine + Formaldehyde + Hydrogen peroxide (R00610, EC 1.5.3.1). Catalysed by sarcosine oxidase / L-pipecolate oxidase: 108848921.
(4) Glycine <=> L-Serine. 5,10-Methylenetetrahydrofolate + Glycine + H2O <=> Tetrahydrofolate + L-Serine (R00945, EC 2.1.2.1). Catalysed by glycine hydroxymethyltransferase: 108811258, 108816969, 108818971, 108822376, 108822648, 108822712, 108827826, 108841422, 108842752, 108854898, 130494719, 130497791, 130497920, 130500811, 130506551, 130507820, 130508325.
(5) L-Serine => Pyruvate. L-Serine <=> Pyruvate + Ammonia (R00220, EC 4.3.1.19). Catalysed by threonine dehydratase: 108805724, 108805988, 108839035, 108862459.

Further reactions
- L-Threonine <=> Glycine. L-Threonine <=> Glycine + Acetaldehyde (R00751, EC 4.1.2.48). Catalysed by threonine aldolase: 108805874, 108821094, 108861935, 130503560.
- Aminoacetone => Methylglyoxal. Aminoacetone + H2O + Oxygen <=> Methylglyoxal + Ammonia + Hydrogen peroxide (R02529, EC 1.4.3.21). Catalysed by primary-amine oxidase: 108812969, 108818786, 108837986, 108843188, 108847643, 108855658, 130501345.
- Glycine <=> Glyoxylate. Glycine + 2-Oxoglutarate <=> Glyoxylate + L-Glutamate (R00372, EC 2.6.1.4, 2.6.1.44). Catalysed by alanine-glyoxylate transaminase / (R)-3-amino-2-methylpropionate-pyruvate transaminase: 108813138, 108818792, 108839753, 108844445, 108844499, 108852529, 108859075, 130498309, 130504118, 130507642, 130508310, 130509241; alanine-glyoxylate transaminase / serine-glyoxylate transaminase / serine-pyruvate transaminase: 108825810, 108863586; glutamate--glyoxylate aminotransferase: 108808579, 108822099, 108822100, 108825821.
- Glycine <=> L-Allothreonine. L-Allothreonine <=> Glycine + Acetaldehyde (R06171, EC 4.1.2.48). Catalysed by threonine aldolase: 108805874, 108821094, 108861935, 130503560.
- L-Threonine => 2-Oxobutanoate. L-Threonine <=> 2-Oxobutanoate + Ammonia (R00996, EC 4.3.1.19). Catalysed by threonine dehydratase: 108805724, 108805988, 108839035, 108862459.
- L-Serine <=> Hydroxypyruvate. L-Serine + Pyruvate <=> Hydroxypyruvate + L-Alanine (R00585, EC 2.6.1.51). Catalysed by alanine-glyoxylate transaminase / serine-glyoxylate transaminase / serine-pyruvate transaminase: 108825810, 108863586.
- L-Serine <=> Glycine. L-Serine + Glyoxylate <=> Hydroxypyruvate + Glycine (R00588, EC 2.6.1.45). Catalysed by alanine-glyoxylate transaminase / serine-glyoxylate transaminase / serine-pyruvate transaminase: 108825810, 108863586.
- L-Serine <=> D-Serine (R00589, EC 5.1.1.18). Catalysed by serine racemase: 108821628.
- L-Serine => L-Tryptophan. L-Serine + Indoleglycerol phosphate <=> L-Tryptophan + D-Glyceraldehyde 3-phosphate + H2O (R02722, EC 4.2.1.20). Catalysed by tryptophan synthase alpha chain: 108823429, 108862362; tryptophan synthase beta chain: 108821080, 108823654, 108849526, 108849705; tryptophan synthase beta chain: 108848641.
- D-Glycerate <=> Hydroxypyruvate. D-Glycerate + NAD+ <=> Hydroxypyruvate + NADH + H+ (R01388, EC 1.1.1.29, 1.1.1.81). Catalysed by glycerate dehydrogenase: 108814122, 108827314, 130499974; glyoxylate/hydroxypyruvate reductase: 108811885, 108818087, 108828336, 108853013, 108857162.
- D-Glycerate <=> Hydroxypyruvate. D-Glycerate + NADP+ <=> Hydroxypyruvate + NADPH + H+ (R01392, EC 1.1.1.79, 1.1.1.81). Catalysed by glyoxylate/hydroxypyruvate reductase: 108811885, 108818087, 108828336, 108853013, 108857162.
- D-Glycerate => 3-Phospho-D-glycerate. ATP + D-Glycerate <=> ADP + 3-Phospho-D-glycerate (R01514, EC 2.7.1.31). Catalysed by D-glycerate 3-kinase: 108817570, 108823440, 108836042.
- 2-Phospho-D-glycerate <=> 3-Phospho-D-glycerate (R01518, EC 5.4.2.11, 5.4.2.12). Catalysed by 2,3-bisphosphoglycerate-dependent phosphoglycerate mutase: 108827698, 108843607; 2,3-bisphosphoglycerate-independent phosphoglycerate mutase: 108822958, 108830944, 108863593; 2,3-bisphosphoglycerate-dependent phosphoglycerate mutase: 108816283, 108818892, 108839764.

Compounds on the reference map, across all species
CO2; Ammonia; Pyruvate; Glycine; Glyoxylate; L-Aspartate; L-Serine; L-Tryptophan; L-Cysteine; Tetrahydrofolate; 2-Oxobutanoate; Choline; 5,10-Methylenetetrahydrofolate; Hydroxypyruvate; L-Threonine; 3-Phospho-D-glycerate; Sarcosine; D-Glycerate; L-Homoserine; Creatine; 5-Aminolevulinate; L-Aspartate 4-semialdehyde; Methylglyoxal; Betaine aldehyde; Guanidinoacetate; 2-Phospho-D-glycerate; Betaine; D-Serine; 1,3-Diaminopropane; O-Phospho-L-serine; N,N-Dimethylglycine; O-Phospho-L-homoserine; [Protein]-S8-aminomethyldihydrolipoyllysine; Aminoacetone; Lipoylprotein; L-Cystathionine; Phosphatidylserine; Dihydrolipoylprotein; 4-Phospho-L-aspartate; (R)-1-Aminopropan-2-ol; 3-Phosphonooxypyruvate; L-2,4-Diaminobutanoate; L-2-Amino-3-oxobutanoic acid; L-Allothreonine; Ectoine; N(gamma)-Acetyldiaminobutyrate; 5-Hydroxyectoine; N(alpha)-Acetyl-L-2,4-diaminobutyrate

Modules complete in this genome
- Serine biosynthesis, glycerate-3P => serine (M00020)
- Threonine biosynthesis, aspartate => homoserine => threonine (M00018)
- Betaine biosynthesis, choline => betaine (M00555)
- Glycine cleavage system (M00621)

Related pathways
- Glycolysis / Gluconeogenesis; Citrate cycle (TCA cycle); Purine metabolism; Alanine, aspartate and glutamate metabolism; Cysteine and methionine metabolism; Valine, leucine and isoleucine biosynthesis; Lysine biosynthesis; Arginine and proline metabolism; Cyanoamino acid metabolism; D-Amino acid metabolism; Glycerophospholipid metabolism; Sphingolipid metabolism; Pyruvate metabolism; Glyoxylate and dicarboxylate metabolism; Propanoate metabolism; Porphyrin metabolism; Sulfur metabolism
